A KEGG organism pathway
Organism: Pseudomonas kurunegalensis (Prokaryotes > Bacteria > other Gammaproteobacteria > Pseudomonas)
Projected from a reference pathway through KEGG orthologs, so not all of it need apply to this organism.

Genes
- mfd (QQ992_08670): transcription-repair coupling factor [K03723; EC 5.6.2.4]
- uvrA (QQ992_02725): excinuclease ABC subunit UvrA [K03701]
- QQ992_13540: excinuclease ABC subunit UvrA [K03701]
- uvrB (QQ992_07805): excinuclease ABC subunit UvrB [K03702]
- uvrC (QQ992_18880): excinuclease ABC subunit UvrC [K03703]
- uvrD (QQ992_27770): DNA helicase II [K03657; EC 5.6.2.4]
- polA (QQ992_00385): DNA polymerase I [K02335; EC 2.7.7.7]
- ligA (QQ992_19700): NAD-dependent DNA ligase LigA [K01972; EC 6.5.1.2]
- ligB (QQ992_25780): NAD-dependent DNA ligase LigB [K01972; EC 6.5.1.2]
- QQ992_14460: ATP-dependent DNA helicase [K10844; EC 5.6.2.3]

Name of this pathway: Nucleotide excision repair - Pseudomonas kurunegalensis
KEGG pathway pkk03420
Class: Genetic Information Processing > Replication and repair

Nucleotide excision repair (NER) is a mechanism to recognize and repair bulky DNA damage caused by compounds, environmental carcinogens, and exposure to UV-light. In humans hereditary defects in the NER pathway are linked to at least three diseases: xeroderma pigmentosum (XP), Cockayne syndrome (CS), and trichothiodystrophy (TTD). The repair of damaged DNA involves at least 30 polypeptides within two different sub-pathways of NER known as transcription-coupled repair (TCR-NER) and global genome repair (GGR-NER). TCR refers to the expedited repair of lesions located in the actively transcribed strand of genes by RNA polymerase II (RNAP II). In GGR-NER the first step of damage recognition involves XPC-hHR23B complex together with XPE complex (in prokaryotes, uvrAB complex). The following steps of GGR-NER and TCR-NER are similar.
